Pathway: Methane metabolism - Corynebacterium suedekumii
KEGG pathway csue00680
Organism: Corynebacterium suedekumii (Prokaryotes > Bacteria > Actinomycetota > Corynebacterium)
The steps and any description are KEGG's general ones. This genome's genes are matched to them by orthology.
Only part of this genome's gene assignments is listed here.
Class: Metabolism > Energy metabolism

Methane is metabolized principally by methanotrophs and methanogens in the global carbon cycle. Methanotrophs consume methane as the only source of carbon, while methanogens produce methane as a metabolic byproduct. Methylotrophs, which are microorganisms that can obtain energy for growth by oxidizing one-carbon compounds, such as methanol and methane, are situated between methanotrophs and methanogens. Methanogens can obtain energy for growth by converting a limited number of substrates to methane under anaerobic conditions. Three types of methanogenic pathways are known: CO2 to methane, methanol to methane, and acetate to methane. Methanogens use 2-mercaptoethanesulfonate (CoM; coenzyme M) as the terminal methyl carrier in methanogenesis and have four enzymes for CoM biosynthesis. Coenzyme B-Coenzyme M heterodisulfide reductase (Hdr), requiring for the final reaction steps of methanogenic pathway, is divided into two types: cytoplasmic HdrABC in most methanogens and membrane-bound HdrED in Methanosarcina species. In methanotrophs and methyltrophs methane is oxidized to form formaldehyde, which is at the diverging point for further oxidation to CO2 for energy source and assimilation for biosynthesis. There are three pathways that convert formaldehyde to C2 or C3 compounds: serine pathway, ribulose monophosphate pathway, and xylulose monophosphate pathway. The first two pathways are found in prokaryotes and the third is found in yeast. As a special case of methylotrophs, various amines can be used as carbon sources in trimethylamine metabolism.

Serine biosynthesis, glycerate-3P => serine (module M00020, complete in this genome):
1. 3-Phospho-D-glycerate => 3-Phosphonooxypyruvate. 3-Phospho-D-glycerate + NAD+ <=> 3-Phosphonooxypyruvate + NADH + H+ (R01513, EC 1.1.1.95). Catalysed by D-3-phosphoglycerate dehydrogenase / 2-oxoglutarate reductase: serA (QP029_10100).
2. 3-Phosphonooxypyruvate => O-Phospho-L-serine. O-Phospho-L-serine + 2-Oxoglutarate <=> 3-Phosphonooxypyruvate + L-Glutamate (R04173, EC 2.6.1.52). Catalysed by phosphoserine aminotransferase: serC (QP029_07530).
3. O-Phospho-L-serine => L-Serine. O-Phospho-L-serine + H2O <=> L-Serine + Orthophosphate (R00582, EC 3.1.3.3). Catalysed by phosphoserine phosphatase: serB (QP029_01165).

Formaldehyde assimilation, ribulose monophosphate pathway (module M00345, partly present):
1. D-Ribulose 5-phosphate + Formaldehyde => D-arabino-Hex-3-ulose 6-phosphate. Reaction R05338.
2. D-arabino-Hex-3-ulose 6-phosphate => D-Fructose 6-phosphate. Reaction R05339.
3. D-Fructose 6-phosphate => D-Fructose 1,6-bisphosphate. ATP + D-Fructose 6-phosphate <=> ADP + D-Fructose 1,6-bisphosphate (R00756, EC 2.7.1.11). Catalysed by ATP-dependent phosphofructokinase / diphosphate-dependent phosphofructokinase: QP029_09950.
4. D-Fructose 1,6-bisphosphate <=> D-Glyceraldehyde 3-phosphate. D-Fructose 1,6-bisphosphate <=> Glycerone phosphate + D-Glyceraldehyde 3-phosphate (R01068, EC 4.1.2.13). Catalysed by fructose-bisphosphate aldolase, class II: fbaA (QP029_02610).

Further reactions:
* Glycine => L-Serine. 5,10-Methylenetetrahydrofolate + Glycine + H2O <=> Tetrahydrofolate + L-Serine (R00945, EC 2.1.2.1). Catalysed by glycine hydroxymethyltransferase: glyA (QP029_08530).
* 2-Phospho-D-glycerate <=> Phosphoenolpyruvate. 2-Phospho-D-glycerate <=> Phosphoenolpyruvate + H2O (R00658, EC 4.2.1.11). Catalysed by enolase 1/2/3: eno (QP029_08420).
* Phosphoenolpyruvate => Oxaloacetate. Orthophosphate + Oxaloacetate <=> H2O + Phosphoenolpyruvate + CO2 (R00345, EC 4.1.1.31). Catalysed by phosphoenolpyruvate carboxylase: ppc (QP029_11325).
* Acetyl phosphate <=> Acetyl-CoA. Acetyl-CoA + Orthophosphate <=> CoA + Acetyl phosphate (R00230, EC 2.3.1.8). Catalysed by phosphate acetyltransferase: pta (QP029_02550).
* D-Fructose 1,6-bisphosphate => D-Fructose 6-phosphate. D-Fructose 1,6-bisphosphate + H2O <=> D-Fructose 6-phosphate + Orthophosphate (R00762, EC 3.1.3.11). Catalysed by fructose-1,6-bisphosphatase II: glpX (QP029_08600).
* L-Serine => 5,10-Methylenetetrahydromethanopterin. L-Serine + 5,6,7,8-Tetrahydromethanopterin <=> 5,10-Methylenetetrahydromethanopterin + Glycine + H2O (R09099, EC 2.1.2.1). Catalysed by glycine hydroxymethyltransferase: glyA.
* 2-Phospho-D-glycerate <=> 3-Phospho-D-glycerate (R01518, EC 5.4.2.11). Catalysed by 2,3-bisphosphoglycerate-dependent phosphoglycerate mutase: QP029_05420.
* Formate => CO2. Formate + NAD+ <=> H+ + CO2 + NADH (R00519, EC 1.17.1.9). Catalysed by formate dehydrogenase major subunit: fdh (QP029_08920).
* Pyruvate => Phosphoenolpyruvate. ATP + Pyruvate + H2O <=> AMP + Phosphoenolpyruvate + Orthophosphate (R00199, EC 2.7.9.2). Catalysed by pyruvate, water dikinase: QP029_00365.

Modules complete in this genome:
* Serine biosynthesis, glycerate-3P => serine (M00020)
